RNA biosynthesis > transcriptional regulation > transcriptional co-activator (P15)
Sorghum bicolor, MapMan bin assignment (PLAZA 5.0)

Identifier: 15.5.53
Parent bin: RNA biosynthesis > transcriptional regulation

Genes assigned to this bin (2):
- LOC110433498 (RNA polymerase II transcriptional coactivator KELP)
- LOC8068872 (RNA polymerase II transcriptional coactivator KIWI)
